# Purine Ribonucleosides Degradation (SMP0645878)

Organism: Escherichia coli (strain 55989 / EAEC)
Category: Metabolite Pathway / Metabolic
Propagated by homology from SMP0002088

## Description
Purine ribonucleoside degradation leads to the production of alpha-D-ribose-1-phosphate. Xanthosine is transported into the cytosol through a xapB. Once in the cytosol xanthosine interacts with phosphate through a xanthosine phosphorylase resulting in the release of a xanthine and a alpha-D-ribose-1-phosphate. Adenosine is transported through a nupC or a nupG transporter, once inside the cytosol it can either react with a phosphate through a adenosine phosphorylase resultin in the release of a adenine and an alpha-D-ribose-1-phosphate. Adenosine reacts with water and hydrogen ion through a adenosine deaminase resulting in the release of ammonium and inosine. Inosine reacts with phosphate through a inosine phosphorylase resulting in the release of a hypoxanthine and an alpha-D-ribose-1-phosphate. Guanosine reacts with a phosphate through a guanosine phosphorylase resulting in the release of a guanine and a alpha-D-ribose-1-phosphate.

## Genes in the diagram
yegT, deoD, yhfW, gpt, recC, yegK

## Compounds and other labels in the diagram
Adenine; Adenosine; Ammonium; D-Ribose 5-phosphate; diphosphate; Guanine; Guanosine; Hydrogen Ion; Hypoxanthine; Inosine; Phosphate; Phosphoribosyl pyrophosphate; Ribose 1-phosphate; Water; Xanthine; Xanthosine; Xanthylic acid